Organism: Cottoperca gobio. Proteins placed by automatic annotation (unreviewed entries).

Member: phosphoenolpyruvate carboxykinase (GTP) (EC 4.1.1.32). Genes: pck1 (A0A6J2PQJ8)
  oxaloacetate + GTP = phosphoenolpyruvate + GDP + CO2 [RHEA:10388]
  L-seryl-[protein] + GTP = O-phospho-L-seryl-[protein] + GDP + H(+) [RHEA:64020]
Member: fructose-bisphosphatase (EC 3.1.3.11). Genes: fbp1a (A0A6J2QFA8), fbp1b (A0A6J2QTI8)
  beta-D-fructose 1,6-bisphosphate + H2O = beta-D-fructose 6-phosphate + phosphate [RHEA:11064]
Member: glucose-6-phosphatase (EC 3.1.3.9). Genes: g6pc1a.2 (A0A6J2RN26)
  D-glucose 6-phosphate + H2O = D-glucose + phosphate [RHEA:16689]
Member: triose-phosphate isomerase (EC 5.3.1.1); methylglyoxal synthase (EC 4.2.3.3). Genes: tpi1a (A0A6J2QMN0)
  D-glyceraldehyde 3-phosphate = dihydroxyacetone phosphate [RHEA:18585]
  dihydroxyacetone phosphate = methylglyoxal + phosphate [RHEA:17937]
Member: pyruvate carboxylase (EC 6.4.1.1). Genes: pcxb (A0A6J2RLF2)
  hydrogencarbonate + pyruvate + ATP = oxaloacetate + ADP + phosphate + H(+) [RHEA:20844]
Other members. Genes: g6pc1a.1 (A0A6J2RQN4), g6pc3 (A0A6J2RS18), pck2 (A0A6J2RSV6)

Pathway: gluconeogenesis (carbohydrate biosynthesis) in Cottoperca gobio.
